Mugineic acid biosynthesis

Organism: Oryza glumaepatula
Source: Plant Reactome R-OGU-9025754

Inferred computationally, by protein orthology, from the curated rice pathway; names of forms and residue numbers follow that pathway's proteins.

Parent pathway: Response to iron deficiency

Steps (the source gives no order; links and order are inferred where one step's product is used by another):

(1) Synthesis of SAM
L-Met + H2O + ATP → PPi + AdoMet + Pi
Location: cytosol
Catalysed by: SAM Synthase, methionine adenosyltransferase activity (EC 2.5.1.6)
Where:
  L-Met = L-methionine zwitterion
  AdoMet = S-adenosyl-L-methionine zwitterion
  SAM Synthase = any of Homologues of SAM Synthase, OGLUM01G13740, OGLUM05G02480, OGLUM01G15200
  Homologues of SAM Synthase = any of OGLUM01G07830, OGLUM05G13870
Followed by: step 2

(2) Synthesis of nicotianamine
AdoMet → 5'-methylthioadenosine + nicotianamine
Location: cytosol
Catalysed by: NAS, nicotianamine synthase activity (EC 2.5.1.43)
Where:
  5'-methylthioadenosine = 5'-S-methyl-5'-thioadenosine
  nicotianamine = (S,S,S)-nicotianamine
  NAS = any of OGLUM07G18350, OGLUM03G14750, OGLUM07G27080

(3) Synthesis of DMA
3''-deamino-3''-oxonicotianamine + NADPH → 2'-deoxymugineic acid + NADP+
Location: cytosol
Catalysed by: OGLUM03G09900, 3''-deamino-3''-oxonicotianamine reductase activity (EC 1.1.1.285)

Genes (9): OGLUM01G07830, OGLUM01G13740, OGLUM01G15200, OGLUM03G09900, OGLUM03G14750, OGLUM05G02480, OGLUM05G13870, OGLUM07G18350, OGLUM07G27080